Prephenate biosynthesis in Pseudoduganella namucuonensis

Class: Metabolic intermediate biosynthesis. Proteins placed by automatic annotation (unreviewed entries).

Sub-pathway: prephenate from chorismate
Step 1 of 1: chorismate mutase (EC 5.4.99.5); prephenate dehydratase (EC 4.2.1.51). Genes: SAMN05216552_100797 (A0A1I7I4V9)
  chorismate = prephenate [RHEA:13897]
  prephenate + H(+) = 3-phenylpyruvate + CO2 + H2O [RHEA:21648]
